Organism: Trochodendron aralioides
Source: MapMan bin assignment (PLAZA 5.0)

Genes assigned to this bin (1):
- TAR636G3131

MapMan bin: Cell cycle organisation > DNA replication > elongation > DNA polymerase epsilon complex > catalytic component POL2/POLE1
Identifier: 13.2.3.3.1
Parent bin: Cell cycle organisation > DNA replication > elongation > DNA polymerase epsilon complex
